# Nicotinate and nicotinamide metabolism - Haloferax gibbonsii
KEGG pathway hgi00760
Organism: Haloferax gibbonsii (Prokaryotes > Archaea > Methanobacteriota > Haloferax)
Derived from the reference map by orthology, which does not show that the pathway is active here.
Only part of this genome's gene assignments is listed here.
Class: Metabolism > Metabolism of cofactors and vitamins

NAD biosynthesis, aspartate => quinolinate => NAD (module M00115, partly present)
1. L-Aspartate => Iminoaspartate. L-Aspartate + Oxygen <=> Iminoaspartate + Hydrogen peroxide (R00481, EC 1.4.3.16). Catalysed by L-aspartate oxidase: ABY42_12935.
2. Iminoaspartate => Quinolinate. Quinolinate + 2 H2O + Orthophosphate <=> Iminoaspartate + Glycerone phosphate (R04292, EC 2.5.1.72). Catalysed by quinolinate synthase: ABY42_12940.
3. Quinolinate => Nicotinate D-ribonucleotide. Nicotinate D-ribonucleotide + Diphosphate + CO2 <=> Quinolinate + 5-Phospho-alpha-D-ribose 1-diphosphate (R03348, EC 2.4.2.19). Catalysed by nicotinate-nucleotide pyrophosphorylase (carboxylating): ABY42_12930.
4. Nicotinate D-ribonucleotide <=> Deamino-NAD+. ATP + Nicotinate D-ribonucleotide <=> Diphosphate + Deamino-NAD+ (R03005, EC 2.7.7.1). Catalysed by nicotinamide-nucleotide adenylyltransferase: ABY42_03725.
5. Deamino-NAD+ => NAD+. ATP + Deamino-NAD+ + Ammonia <=> AMP + Diphosphate + NAD+ (R00189, EC 6.3.1.5). Catalysed by NAD+ synthase: ABY42_09110.

Further reactions
* Maleamate => Maleic acid. Maleic acid + Ammonia <=> Maleamate + H2O (R03540, EC 3.5.1.107). Catalysed by maleamate amidohydrolase: ABY42_17670.
* Succinate semialdehyde => Succinate. Succinate semialdehyde + NAD+ + H2O <=> Succinate + NADH + H+ (R00713, EC 1.2.1.16). Catalysed by succinate-semialdehyde dehydrogenase / glutarate-semialdehyde dehydrogenase: ABY42_15800.
* Succinate semialdehyde => Succinate. Succinate semialdehyde + NADP+ + H2O <=> Succinate + NADPH + H+ (R00714, EC 1.2.1.16, 1.2.1.79). Catalysed by succinate-semialdehyde dehydrogenase / glutarate-semialdehyde dehydrogenase: ABY42_15800.
* Nicotinate D-ribonucleotide <=> Nicotinate. Nicotinate D-ribonucleotide + Diphosphate + ADP + Orthophosphate <=> Nicotinate + 5-Phospho-alpha-D-ribose 1-diphosphate + ATP + H2O + H+ (R01724, EC 6.3.4.21). Catalysed by nicotinate phosphoribosyltransferase: ABY42_08840.
* Nicotinate D-ribonucleotide => Nicotinate D-ribonucleoside. Nicotinate D-ribonucleotide + H2O <=> Nicotinate D-ribonucleoside + Orthophosphate (R03346, EC 3.1.3.5). Catalysed by 5'/3'-nucleotidase: ABY42_06430, ABY42_18070; 5'-nucleotidase / UDP-sugar diphosphatase: ABY42_10750, ABY42_13445.
* Nicotinamide D-ribonucleotide <=> NAD+. ATP + Nicotinamide D-ribonucleotide <=> Diphosphate + NAD+ (R00137, EC 2.7.7.1). Catalysed by nicotinamide-nucleotide adenylyltransferase: ABY42_03725.
* NAD+ => NADP+. ATP + NAD+ <=> ADP + NADP+ (R00104, EC 2.7.1.23). Catalysed by NAD+ kinase: ABY42_04015, ABY42_11780.
* NAD+ => Nicotinamide. NAD+ + Histone N6-acetyl-L-lysine + H2O <=> Nicotinamide + Histone-L-lysine + O-Acetyl-ADP-ribose + H+ (R10633, EC 2.3.1.286). Catalysed by NAD-dependent protein deacetylase/lipoamidase: ABY42_10985.
* NAD+ => Nicotinamide. NAD+ + Protein N6-acetyl-L-lysine + H2O <=> Nicotinamide + Protein lysine + O-Acetyl-ADP-ribose + H+ (R10634, EC 2.3.1.286). Catalysed by NAD-dependent protein deacetylase/lipoamidase: ABY42_10985.
* Nicotinamide D-ribonucleotide => Nicotinate D-ribonucleotide. Nicotinamide D-ribonucleotide + H2O <=> Nicotinate D-ribonucleotide + Ammonia (R02322, EC 3.5.1.42). Catalysed by nicotinamide-nucleotide amidase: ABY42_03440.
* Nicotinamide D-ribonucleotide => Nicotinamide-beta-riboside. Nicotinamide D-ribonucleotide + H2O <=> Nicotinamide-beta-riboside + Orthophosphate (R02323, EC 3.1.3.5). Catalysed by 5'/3'-nucleotidase: ABY42_06430, ABY42_18070; 5'-nucleotidase / UDP-sugar diphosphatase: ABY42_10750, ABY42_13445.
